glycolate and glyoxylate degradation II

Organism: Brassica oleracea var. oleracea
Source: Boleracea_oleraceaCyc enzyme list, placed on PMN pathways by enzyme name (computationally predicted pathway/genome database)

Reaction steps:
1. an oxidized electron carrier + glycolate => a reduced two electron carrier + glyoxylate (EC 1.1.99.14; GLYCOLATEDEHYDRO-RXN)
   enzyme: glycolate dehydrogenase, encoded by Bo9g176010, Bo6g106480, Bo6g097380
2. acetyl-CoA + H2O + glyoxylate => H+ + (S)-malate + coenzyme A (EC 2.3.3.9; MALSYN-RXN)
   enzyme: malate synthase A, encoded by Bo2g005280, Bo6g067140

Genes (5): Bo9g176010, Bo6g106480, Bo6g097380, Bo2g005280, Bo6g067140

Identifier: GLYOXDEG-PWY
Synonyms: glyoxylate degradation
Pathway class: Glycolate Degradation
Evidence in the reference record: experimental

Summary (from the reference record of this pathway):
General background: Glycolate as an intermediate of the photorespiration pathway as well as glyoxylate an compound involved in the glyoxylate cycle are compounds that can branch off from those pathways. Both compounds are recycled as carbon and energy source in the glycolate and glyoxylate degradation (this pathway) which channels the metabolism towards the TCA cycle II (plants and fungi), the central component of carbohydrate metabolism. About the pathway: The two reactions of this pathway are embedded in other pathways as well (see photorespiration, glyoxylate cycle). The first step is catalyzed by glycolate dehydrogenase, the enzyme that oxidizes glycolate and forms glyoxylate. It has not been ruled out that the enzyme might be involved in other catalytic activities in vivo as well [PMID 14966218]. The second step is carried out by malate synthase, one of the key enzymes in the glyoxylate cycle. The enzyme has been identified in Arabidopsis and shown to be partially dispensable for lipid utilization and gluconeogenesis in Arabidopsis seedlings [PMID 15272001]. Usually the enzyme participates in storage lipid mobilization in germinating seeds and seedlings of higher plants by catalyzing the condensation of glyoxylate and acetyl coenzyme A to form malate [PMID 2914930].
